Organism: Aegilops tauschii
Source: MapMan bin assignment (PLAZA 5.0)

Genes assigned to this bin (2):
- AET2Gv20417200
- AET3Gv20732600

MapMan bin: Protein homeostasis > proteolysis > metallopeptidase activities > M16 families > peptidase (Nardilysin-like)
Identifier: 19.4.5.4.2
Parent bin: Protein homeostasis > proteolysis > metallopeptidase activities > M16 families
